Organism: Eucalyptus grandis
Source: PlantRegMap
Method: promoter scan with the factor's binding motif, no further support

Genes with the motif in their promoter (126):
Eucgr.A00003 Eucgr.A00017 Eucgr.A00636 Eucgr.A00643 Eucgr.A00967 Eucgr.A01032 Eucgr.A01087 Eucgr.A01687 Eucgr.A02303 Eucgr.A02764 Eucgr.B00359 Eucgr.B00363 Eucgr.B01154 Eucgr.B01740 Eucgr.B02121 Eucgr.B02380 Eucgr.B02454 Eucgr.B02464 Eucgr.B02749 Eucgr.B03403 Eucgr.B03603 Eucgr.B03665 Eucgr.C00160 Eucgr.C01232 Eucgr.C03091
Eucgr.C03559 Eucgr.C03891 Eucgr.C04190 Eucgr.C04348 Eucgr.D00163 Eucgr.D00236 Eucgr.D00337 Eucgr.D00392 Eucgr.D00547 Eucgr.D00571 Eucgr.D00689 Eucgr.D01619 Eucgr.D01929 Eucgr.D02290 Eucgr.E00597 Eucgr.E00964 Eucgr.E01432 Eucgr.E01824 Eucgr.E03597 Eucgr.E03599 Eucgr.E03828 Eucgr.E04212 Eucgr.F00159 Eucgr.F00205 Eucgr.F00772
Eucgr.F00997 Eucgr.F01431 Eucgr.F01498 Eucgr.F01563 Eucgr.F02136 Eucgr.F02580 Eucgr.F03014 Eucgr.F03289 Eucgr.F03343 Eucgr.F03506 Eucgr.F03719 Eucgr.F03840 Eucgr.F03886 Eucgr.G00234 Eucgr.G00245 Eucgr.G01685 Eucgr.G01796 Eucgr.G01964 Eucgr.G01999 Eucgr.G02406 Eucgr.G02874 Eucgr.G03117 Eucgr.G03333 Eucgr.H00034 Eucgr.H00310
Eucgr.H00780 Eucgr.H01871 Eucgr.H02404 Eucgr.H02748 Eucgr.H03199 Eucgr.H03465 Eucgr.I00656 Eucgr.I00729 Eucgr.I01513 Eucgr.I01723 Eucgr.I01724 Eucgr.I01788 Eucgr.I01858 Eucgr.I02584 Eucgr.I02599 Eucgr.I02666 Eucgr.J00195 Eucgr.J00948 Eucgr.J01193 Eucgr.J01342 Eucgr.J01343 Eucgr.J01472 Eucgr.J01562 Eucgr.J01883 Eucgr.J01954
Eucgr.J02119 Eucgr.J02300 Eucgr.J03050 Eucgr.K00068 Eucgr.K00135 Eucgr.K00139 Eucgr.K00241 Eucgr.K00513 Eucgr.K00542 Eucgr.K00579 Eucgr.K00900 Eucgr.K00905 Eucgr.K00921 Eucgr.K01330 Eucgr.K01396 Eucgr.K01433 Eucgr.K02161 Eucgr.K02487 Eucgr.K03401 Eucgr.K03593 Eucgr.L00003 Eucgr.L00270 Eucgr.L01574 Eucgr.L02449 Eucgr.L03187
Eucgr.L03599

Regulon: Eucgr.B00301 targets
